One subsystem of EMBL GEMs Halobacteroides halobius DSM 5150, a genome-scale metabolic model of Halobacteroides halobius DSM 5150: 4 reactions and 4 genes.
The model file names no subsystems; reactions are grouped by the subsystem or pathway that their identifiers have in BiGG, VMH, KEGG or MetaCyc, so a group may be only a fragment of its pathway.

- L-Malate + NAD+ → CO2 + NADH + Pyruvate in the cytosol. Malic enzyme (NAD) (EC 1.1.1.39), encoded by WP_015326871.1.
- L-Malate + NADP+ → CO2 + NADPH + Pyruvate in the cytosol. Malic enzyme (NADP) (EC 1.1.1.40), encoded by WP_015326871.1.
- H2O + Diphosphate → H+ + 2 Phosphate in the cytosol. Inorganic diphosphatase (EC 3.6.1.1), encoded by WP_015325874.1 or WP_015326444.1 or WP_015327896.1.
- H2O + Inorganic triphosphate → H+ + Phosphate + Diphosphate in the cytosol. Inorganic triphosphatase (EC 3.6.1.25), encoded by WP_015325874.1 or WP_015326444.1.

Genes: WP_015326871.1, WP_015325874.1, WP_015326444.1, WP_015327896.1

Subsystem: Anaplerotic Reactions